Carbohydrate-active enzymes of one genome, by CAZy family (locus or protein name [GenBank protein]).
Glycoside Hydrolases (GH) in 24 proteins; GlycosylTransferases (GT) in 54 proteins; Carbohydrate Esterases (CE) in 3 proteins; Carbohydrate-Binding Modules (CBM) in 6 proteins

GH3
  C5O00_01030 [AVI49822.1]
  C5O00_12415 [AVI51911.1]
GH13
  C5O00_11220 [AVI51701.1]
  C5O00_11515 [AVI51759.1]
  C5O00_11215 [AVI51700.1]
GH18
  C5O00_04350 [AVI50436.1]
GH20
  C5O00_04810 [AVI50523.1]
GH23
  C5O00_14265 [AVI52258.1]
GH23+CBM50
  C5O00_05275 [AVI50609.1]
GH25
  C5O00_12495 [AVI51925.1]
GH31
  C5O00_11500 [AVI51756.1]
GH32
  C5O00_07660 [AVI51058.1]
GH37
  C5O00_07590 [AVI51047.1]
GH63
  C5O00_04765 [AVI50514.1]
  C5O00_10240 [AVI51524.1]
GH65
  C5O00_11210 [AVI51699.1]
GH73+CBM50
  C5O00_02915 [AVI50175.1]
GH92
  C5O00_03720 [AVI50319.1]
GH97
  C5O00_07610 [AVI51050.1]
GH109
  C5O00_05885 [AVI50726.1]
GH113
  C5O00_07525 [AVI51034.1]
GH130
  C5O00_11460 [AVI52417.1]
GH171
  C5O00_01535 [AVI49916.1]
GT2
  C5O00_09700 [AVI51431.1]
  C5O00_14320 [AVI52268.1]
  C5O00_09485 [AVI51390.1]
  C5O00_01600 [AVI49928.1]
  C5O00_09725 [AVI51435.1]
  C5O00_10440 [AVI51559.1]
  C5O00_00900 [AVI49796.1]
  C5O00_09680 [AVI51427.1]
  C5O00_10785 [AVI51620.1]
  C5O00_09780 [AVI51446.1]
  C5O00_07490 [AVI51027.1]
  C5O00_00890 [AVI49795.1]
  C5O00_07150 [AVI50964.1]
  C5O00_00885 [AVI49794.1]
  C5O00_07485 [AVI51026.1]
  C5O00_01605 [AVI49929.1]
  C5O00_09715 [AVI51433.1]
  C5O00_06725 [AVI50883.1]
  C5O00_01205 [AVI49857.1]
  C5O00_02565 [AVI50111.1]
  C5O00_05385 [AVI50631.1]
  C5O00_00910 [AVI49798.1]
  C5O00_09735 [AVI51437.1]
  C5O00_09775 [AVI51445.1]
  C5O00_07530 [AVI51035.1]
GT4
  C5O00_11745 [AVI51803.1]
  C5O00_05345 [AVI50623.1]
  C5O00_01615 [AVI49931.1]
  C5O00_12420 (BshA) [AVI51912.1]
  C5O00_09710 [AVI51432.1]
  C5O00_09665 [AVI51424.1]
  C5O00_09800 [AVI51450.1]
  C5O00_00905 [AVI49797.1]
  C5O00_09770 [AVI51444.1]
  C5O00_09785 [AVI51447.1]
  C5O00_05355 [AVI50625.1]
  C5O00_09790 [AVI51448.1]
GT5
  C5O00_06385 (fragment) [AVI52349.1]
GT9
  C5O00_00875 [AVI49792.1]
  C5O00_05415 [AVI50637.1]
GT19
  C5O00_07750 [AVI51073.1]
GT28
  C5O00_08545 (MurG) [AVI51220.1]
GT30
  C5O00_03210 [AVI50230.1]
GT51
  C5O00_04805 (PbpC) [AVI50522.1]
  C5O00_05570 [AVI50667.1]
  C5O00_05035 [AVI50566.1]
GT119
  C5O00_07780 [AVI51079.1]
  C5O00_08540 [AVI51219.1]
GT121
  C5O00_05360 [AVI50626.1]
GTnc
  C5O00_01140 [AVI49844.1]
  C5O00_09745 [AVI51439.1]
  C5O00_09040 [AVI51313.1]
  C5O00_09740 [AVI51438.1]
  C5O00_13465 [AVI52110.1]
CE4
  C5O00_03700 [AVI50316.1]
CE11
  C5O00_13100 [AVI52039.1]
CE14
  C5O00_10910 (Bshb1) [AVI51643.1]
CBM48+GH13
  C5O00_11505 [AVI51757.1]
CBM50
  C5O00_01750 [AVI49956.1]
  C5O00_00015 [AVI49632.1]
CBM50+CBM50+CBM50
  C5O00_01090 [AVI49834.1]

Name of this entry: Pukyongia salina RR4-38.